1977869.3 (emmamglass/ProbioticsAndWomensHealth): Sphingolipid metabolism
Organism: Vagococcus vulneris
3 reactions and 3 genes.
The model file names no subsystems; reactions are grouped by the subsystem or pathway that their identifiers have in BiGG, VMH, KEGG or MetaCyc, so a group may be only a fragment of its pathway.
Gene identifiers with a prefix, such as vir:X953_15095, appear to be sequence matches in KEGG and can belong to other species.

1. Sulfatide sulfohydrolase, EC 3.1.6.1, 3.1.6.8
   Sulfatide + H2O <=> Sulfate + Cerebroside + H+  (cytosol)
   Genes: vir:X953_15095

2. Acylneuraminyl hydrolase, EC 3.2.1.18
   5-acetamido-3,5-dideoxy-D-glycero-beta-D-galacto-non-2-ulopyranosonate + Cerebroside <=> GM4 + H2O  (cytosol)
   Genes: roo:G5S37_06950

3. Digalactosylceramide galactohydrolase, EC 3.2.1.22
   Digalactosylceramide + H2O <=> beta D-Galactose + Cerebroside  (cytosol)
   Genes: ega:AL523_16255

Genes: vir:X953_15095, roo:G5S37_06950, ega:AL523_16255